Organism: Jonquetella anthropi DSM 22815. Proteins placed by automatic annotation (unreviewed entries).

Other members. Genes: JonanDRAFT_0871 (H0UKN6)

Pathway: menaquinone biosynthesis (quinol/quinone metabolism) in Jonquetella anthropi DSM 22815.
